EMBL GEMs Acidovorax delafieldii CCH4 A2: Tyrosine metabolism
Organism: Acidovorax delafieldii CCH4 A2
3 reactions and 2 genes.
The model file names no subsystems; reactions are grouped by the subsystem or pathway that their identifiers have in BiGG, VMH, KEGG or MetaCyc, so a group may be only a fragment of its pathway.

1. 4 carboxy 2 hydroxymuconate 6 semialdehyde dehydrogenase (4C2HM6SADH), EC 1.2.1.60
   H2O + NAD+ + 2-Hydroxy-5-carboxymethylmuconate-Semialdehyde => 2 H+ + NADH + 5-Carboxymethyl-2-hydroxymuconate  (cytosol)

2. 5 carboxymethyl 2 hydroxymuconate delta isomerase (5CM2HMUDI), EC 5.3.3.10
   5-Carboxymethyl-2-hydroxymuconate => 5-Carboxy-2-oxohept-3-enedioate  (cytosol)

3. 2-hydroxyhepta-2,4-diene-1,7-dioate isomerase (HHDDI)
   2-Hydroxyhepta-2-4-dienedioate <=> 2-Oxohept-3-ene-1,7-dioate  (cytosol)
   Genes: WP_060977202.1 or WP_060978167.1